Organism: Ponticoccus alexandrii C31, genome GCF_016806125.1 (Alphaproteobacteria); 11 of 11 orthologous groups of one pathway present.

- IlvA, Threonine deaminase (COG1171; EC 4.3.1.19): GQA70_RS00120 (WP_031322615.1, 321 aa), GQA70_RS01640 (WP_023848299.1, 305 aa), GQA70_RS03340 (WP_023849847.1, 321 aa), GQA70_RS19395 (WP_023848751.1, 408 aa), GQA70_RS23660 (WP_023852123.1, 329 aa)
  L-threonine = 2-oxobutanoate + NH4(+)
- IlvB, Acetolactate synthase large subunit (COG0028; EC 2.2.1.6): GQA70_RS02080 (WP_251374178.1, 558 aa), GQA70_RS04530 (WP_023851720.1, 550 aa), GQA70_RS05555 (WP_039616200.1, 570 aa), GQA70_RS09605 (WP_031322578.1, 584 aa), GQA70_RS18735 (WP_023852614.1, 591 aa), GQA70_RS22195 (WP_023852285.1, 581 aa)
  2 pyruvate + H(+) = (2S)-2-acetolactate + CO2
- IlvH, Acetolactate synthase small subunit (COG0440; EC 2.2.1.6): GQA70_RS09635 (WP_023850684.1, 186 aa)
  2 pyruvate + H(+) = (2S)-2-acetolactate + CO2
- IlvC, Ketol-acid reductoisomerase (COG0059; EC 1.1.1.86): GQA70_RS11400 (WP_023849451.1, 340 aa)
  (1) (2R)-2,3-dihydroxy-3-methylbutanoate + NADP(+) = (2S)-2-acetolactate + NADPH + H(+). (2) (2R,3R)-2,3-dihydroxy-3-methylpentanoate + NADP(+) = (S)-2-ethyl-2-hydroxy-3-oxobutanoate + NADPH + H(+)
- IlvD, Dihydroxyacid dehydratase (COG0129; EC 4.2.1.9): GQA70_RS03460 (WP_031322334.1, 616 aa), GQA70_RS07495 (WP_023850894.1, 601 aa), GQA70_RS10240 (WP_039615964.1, 578 aa), GQA70_RS14655 (WP_023851321.1, 581 aa), GQA70_RS18415 (WP_023850286.1, 593 aa)
  (2R)-2,3-dihydroxy-3-methylbutanoate = 3-methyl-2-oxobutanoate + H2O
- LeuA, Isopropylmalate synthase (COG0119; EC 2.3.3.13): GQA70_RS11200 (WP_023849412.1, 284 aa), GQA70_RS12530 (WP_023849681.1, 537 aa), GQA70_RS18590 (WP_039615566.1, 521 aa), GQA70_RS22165 (WP_023852280.1, 318 aa), GQA70_RS23075 (WP_039616529.1, 310 aa)
  3-methyl-2-oxobutanoate + acetyl-CoA + H2O = (2S)-2-isopropylmalate + CoA + H(+)
- LeuC, 3-isopropylmalate dehydratase large subunit (COG0065; EC 4.2.1.33): GQA70_RS18890 (WP_039615582.1, 471 aa)
  (2R,3S)-3-isopropylmalate = (2S)-2-isopropylmalate
- LeuD, 3-isopropylmalate dehydratase small subunit (COG0066; EC 4.2.1.33): GQA70_RS18895 (WP_039615583.1, 201 aa)
  (2R,3S)-3-isopropylmalate = (2S)-2-isopropylmalate
- IlvE, Branched-chain amino acid aminotransferase (COG0115; EC 2.6.1.42): GQA70_RS02980 (WP_023847801.1, 286 aa), GQA70_RS11735 (WP_023851221.1, 312 aa), GQA70_RS15435 (WP_023850389.1, 287 aa), GQA70_RS15965 (WP_023849561.1, 290 aa)
  L-leucine + 2-oxoglutarate = 4-methyl-2-oxopentanoate + L-glutamate
- AspB, Alanine aminotransferase (COG0436; EC 2.6.1.2): GQA70_RS04770 (WP_023851241.1, 392 aa), GQA70_RS08110 (WP_023850206.1, 395 aa), GQA70_RS09325 (WP_023850746.1, 398 aa), GQA70_RS09540 (WP_023850704.1, 385 aa), GQA70_RS16285 (WP_031321794.1, 400 aa), GQA70_RS18505 (WP_023850266.1, 389 aa)
  L-alanine + 2-oxoglutarate = pyruvate + L-glutamate
- TyrB, Aromatic amino acid transferase (COG1448; EC 2.6.1.57): GQA70_RS03385 (WP_023849839.1, 394 aa)
  an aromatic L-alpha-amino acid + 2-oxoglutarate = an aromatic oxo-acid + L-glutamate

Pathway or system: Isoleucine, leucine, valine biosynthesis.
